D-glucarate degradation in Cedecea lapagei

Class: Carbohydrate acid metabolism. Proteins placed by automatic annotation (unreviewed entries).

Sub-pathway: 2,5-dioxopentanoate from D-glucarate
Step 1 of 2: glucarate dehydratase (EC 4.2.1.40). Genes: gudD (NCTC11466_04587, A0A3S4MJ25)
  D-glucarate = 5-dehydro-4-deoxy-D-glucarate + H2O [RHEA:14573]
